3-deoxy-D-manno-octulosonate biosynthesis in Shewanella livingstonensis

Class: Carbohydrate biosynthesis. Proteins placed by automatic annotation (unreviewed entries).

Sub-pathway: 3-deoxy-D-manno-octulosonate from D-ribulose 5-phosphate
Step 2 of 3: 3-deoxy-8-phosphooctulonate synthase (EC 2.5.1.55). Genes: kdsA (EGC82_17695, A0A3G8LZ79)
  D-arabinose 5-phosphate + phosphoenolpyruvate + H2O = 3-deoxy-alpha-D-manno-2-octulosonate-8-phosphate + phosphate [RHEA:14053]
